Organism: Komagataella phaffii GS115. Proteins placed by automatic annotation (unreviewed entries).

Member: 2-(3-amino-3-carboxypropyl)histidine synthase (EC 2.5.1.108). Genes: PAS_chr4_0072 (C4R6S2)
  L-histidyl-[translation elongation factor 2] + S-adenosyl-L-methionine = 2-[(3S)-amino-3-carboxypropyl]-L-histidyl-[translation elongation factor 2] + S-methyl-5'-thioadenosine + H(+) [RHEA:36783]
Member: diphthine methyl ester synthase (EC 2.1.1.314). Genes: PAS_chr2-1_0577 (C4R138)
  2-[(3S)-amino-3-carboxypropyl]-L-histidyl-[translation elongation factor 2] + 4 S-adenosyl-L-methionine = diphthine methyl ester-[translation elongation factor 2] + 4 S-adenosyl-L-homocysteine + 3 H(+) [RHEA:42652]
Member. Genes: PAS_chr1-1_0438 (C4QX42)
  [3Fe-4S](1+)-[protein] + Fe(2+)-[Dph3] = [3Fe-4S](0)-[protein] + Fe(3+)-[Dph3] [RHEA:71235]
  2 [3Fe-4S](0)-[protein] + 2 Fe(2+)-[Dph3] + NADH = 2 [4Fe-4S](1+)-[protein] + 2 [Dph3] + NAD(+) + H(+) [RHEA:71239]
Other members. Genes: PAS_chr2-1_0594 (C4R157), PAS_chr2-1_0803 (C4R1T8)

Pathway: peptidyl-diphthamide biosynthesis (protein modification) in Komagataella phaffii GS115.
